Galactose metabolism - Neisseria dumasiana
KEGG pathway ndu00052
Organism: Neisseria dumasiana (Prokaryotes > Bacteria > Betaproteobacteria > Neisseria)
Derived from the reference map by orthology, which does not show that the pathway is active here.
Class: Metabolism > Carbohydrate metabolism

Reactions
* UDP-alpha-D-galactose <=> UDP-glucose. UDP-glucose <=> UDP-alpha-D-galactose (R00291, EC 5.1.3.2). Catalysed by UDP-glucose 4-epimerase: galE (LVJ88_01615), galE (LVJ88_08360).
* alpha-D-Glucose <=> alpha-D-Glucose 6-phosphate. ATP + alpha-D-Glucose <=> ADP + alpha-D-Glucose 6-phosphate (R01786, EC 2.7.1.2). Catalysed by glucokinase: LVJ88_05070.
* D-Glucose 1-phosphate <=> UDP-glucose. UTP + D-Glucose 1-phosphate <=> Diphosphate + UDP-glucose (R00289, EC 2.7.7.9). Catalysed by UTP--glucose-1-phosphate uridylyltransferase: galU (LVJ88_04580).
* D-Glucose 1-phosphate <=> alpha-D-Glucose 6-phosphate (R00959, EC 5.4.2.2). Catalysed by phosphomannomutase / phosphoglucomutase: LVJ88_06660.
